Organism: Marchantia polymorpha
Source: MapMan bin assignment (MapMan store resource 538)

Class-I activities (12):
mapoly0214s0003, mapoly0045s0043, mapoly0076s0044, mapoly0001s0480, mapoly0086s0082, mapoly0104s0042, mapoly0050s0019, mapoly0629s0001, mapoly0107s0034, mapoly0007s0276, mapoly0024s0027, mapoly0128s0032

Class-II (4):
mapoly0001s0348, mapoly0029s0117, mapoly0049s0028, mapoly0214s0003

Class-III (2):
mapoly0004s0154, mapoly0007s0200

MapMan bin: Chromatin organisation > post-translational histone modification > histone acetylation > HD1-type histone deacetylase family
Identifier: 12.3.2.3
Parent bin: Chromatin organisation > post-translational histone modification > histone acetylation
Child terms with annotated genes: Chromatin organisation > post-translational histone modification > histone acetylation > HD1-type histone deacetylase family > class-I histone deacetylase activities (12); Chromatin organisation > post-translational histone modification > histone acetylation > HD1-type histone deacetylase family > class-II histone deacetylase (4); Chromatin organisation > post-translational histone modification > histone acetylation > HD1-type histone deacetylase family > class-III histone deacetylase (2)
